Carbohydrate-active enzymes of one genome, by CAZy family (locus or protein name [GenBank protein]).
Glycoside Hydrolases (GH) in 30 proteins; GlycosylTransferases (GT) in 44 proteins; Carbohydrate Esterases (CE) in 17 proteins; Carbohydrate-Binding Modules (CBM) in 5 proteins

GH1
  I3U35_17200 [QSN02845.1]
GH3
  I3U35_23575 [QSN07045.1]
GH6
  I3U35_25155 [QSN04246.1]
GH13
  I3U35_07605 [QSN05661.1]
  I3U35_07110 [QSN05576.1]
GH15
  I3U35_03095 (OtsB) [QSN06619.1]
  I3U35_07995 [QSN05730.1]
GH16
  I3U35_24955 [QSN04216.1]
  I3U35_08805 [QSN06727.1]
GH19
  I3U35_08655 [QSN05848.1]
GH27
  I3U35_22910 [QSN03854.1]
GH38
  I3U35_22465 [QSN03771.1]
GH57
  I3U35_18165 [QSN03014.1]
GH63
  I3U35_25490 [QSN04310.1]
GH76
  I3U35_22675 [QSN03812.1]
GH183
  I3U35_01720 [QSN06575.1]
  I3U35_18635 [QSN03099.1]
  I3U35_00085 [QSN04358.1]
GH184
  I3U35_01870 [QSN04670.1]
GHnc
  I3U35_15170 [QSN02505.1]
  I3U35_06595 [QSN05485.1]
  I3U35_21720 [QSN03638.1]
  I3U35_07775 [QSN05689.1]
  I3U35_25175 [QSN04249.1]
  I3U35_05615 [QSN06667.1]
  I3U35_04360 [QSN05094.1]
  I3U35_25265 [QSN04267.1]
  I3U35_07325 [QSN05613.1]
GT1
  I3U35_16540 [QSN02731.1]
  I3U35_21880 [QSN03664.1]
  I3U35_24680 [QSN04168.1]
  I3U35_21855 [QSN03661.1]
  I3U35_21840 [QSN03658.1]
  I3U35_24725 [QSN04176.1]
  I3U35_24720 [QSN04175.1]
GT2
  I3U35_02740 [QSN04811.1]
  I3U35_20465 (MftF) [QSN03426.1]
  I3U35_04505 [QSN05119.1]
  I3U35_01040 [QSN04528.1]
  I3U35_00885 [QSN04500.1]
  I3U35_10635 [QSN06189.1]
  I3U35_19315 [QSN06964.1]
GT4
  I3U35_04930 [QSN05193.1]
  I3U35_10510 [QSN06171.1]
  I3U35_06535 (GlgA) [QSN05474.1]
  I3U35_23685 [QSN03984.1]
  I3U35_04950 [QSN05197.1]
  I3U35_18170 [QSN03015.1]
  I3U35_14055 [QSN02350.1]
  I3U35_09540 [QSN05999.1]
  I3U35_21610 (MshA) [QSN03618.1]
  I3U35_04955 [QSN05198.1]
  I3U35_20985 [QSN03514.1]
GT20
  I3U35_22050 [QSN03695.1]
GT28
  I3U35_09690 (MurG) [QSN06744.1]
GT35
  I3U35_08880 [QSN05885.1]
  I3U35_07115 (GlgP) [QSN05577.1]
GT39
  I3U35_05405 [QSN05278.1]
GT51
  I3U35_25395 [QSN07083.1]
  I3U35_02125 (Pona2) [QSN04710.1]
GT53
  I3U35_00975 [QSN04516.1]
  I3U35_00960 [QSN04513.1]
  I3U35_00955 [QSN04512.1]
GT81
  I3U35_06510 [QSN05470.1]
GT85
  I3U35_00980 [QSN04517.1]
GT87
  I3U35_01425 [QSN04595.1]
  I3U35_09585 [QSN06008.1]
  I3U35_06305 [QSN05433.1]
  I3U35_00510 [QSN04430.1]
GT89
  I3U35_00900 [QSN06559.1]
GT119
  I3U35_09685 (FtsW) [QSN06025.1]
  I3U35_00185 [QSN04374.1]
CE1
  I3U35_00905 [QSN04503.1]
  I3U35_07675 [QSN05673.1]
  I3U35_00910 [QSN04504.1]
  I3U35_00915 [QSN04505.1]
CE4
  I3U35_06005 [QSN05385.1]
  I3U35_15955 (PuuE) [QSN06888.1]
  I3U35_02475 [QSN04767.1]
CE5
  I3U35_20125 [QSN06973.1]
  I3U35_17620 [QSN02916.1]
  I3U35_20135 [QSN06974.1]
  I3U35_20140 [QSN03364.1]
  I3U35_20360 [QSN03406.1]
  I3U35_23315 [QSN07040.1]
CE9
  I3U35_01800 (NagA) [QSN04658.1]
CE14
  I3U35_05825 (McA) [QSN05351.1]
  I3U35_06360 (MshB) [QSN05444.1]
  I3U35_21405 (McA) [QSN03586.1]
CBM2
  I3U35_12265 [QSN06476.1]
CBM48+GH13
  I3U35_13010 (GlgX) [QSN02163.1]
  I3U35_07105 (GlgB) [QSN06696.1]
CBM50
  I3U35_11435 [QSN06329.1]
CBM50+CBM50+CBM50
  I3U35_25270 [QSN04268.1]

Together, these records describe Mycobacteroides abscessus subsp. massiliense GD68B.